A KEGG organism pathway
Organism: Tumebacillus algifaecis (Prokaryotes > Bacteria > Bacilli > Tumebacillus)
The steps and any description are KEGG's general ones. This genome's genes are matched to them by orthology.

## Reactions
3-Methyl-2-oxobutanoic acid => L-Valine. L-Valine + 2-Oxoglutarate <=> 3-Methyl-2-oxobutanoic acid + L-Glutamate (R01214, EC 2.6.1.42). Catalysed by branched-chain amino acid aminotransferase: CIG75_14485.
(S)-3-Methyl-2-oxopentanoic acid => L-Isoleucine. L-Isoleucine + 2-Oxoglutarate <=> (S)-3-Methyl-2-oxopentanoic acid + L-Glutamate (R02199, EC 2.6.1.42). Catalysed by branched-chain amino acid aminotransferase: CIG75_14485.
L-Threonine => 2-Oxobutanoate. L-Threonine <=> 2-Oxobutanoate + Ammonia (R00996, EC 4.3.1.19). Catalysed by threonine dehydratase: CIG75_07585.
3-Methyl-2-oxobutanoic acid => L-Valine. L-Valine + H2O + NAD+ <=> 3-Methyl-2-oxobutanoic acid + Ammonia + NADH + H+ (R01434, EC 1.4.1.9). Catalysed by leucine dehydrogenase: CIG75_08405.
(S)-3-Methyl-2-oxopentanoic acid => L-Isoleucine. L-Isoleucine + NAD+ + H2O <=> (S)-3-Methyl-2-oxopentanoic acid + Ammonia + NADH + H+ (R02196, EC 1.4.1.9). Catalysed by leucine dehydrogenase: CIG75_08405.
L-Leucine <=> 4-Methyl-2-oxopentanoate. L-Leucine + H2O + NAD+ <=> 4-Methyl-2-oxopentanoate + Ammonia + NADH + H+ (R01088, EC 1.4.1.9). Catalysed by leucine dehydrogenase: CIG75_08405.
L-Leucine <=> 4-Methyl-2-oxopentanoate. L-Leucine + 2-Oxoglutarate <=> 4-Methyl-2-oxopentanoate + L-Glutamate (R01090, EC 2.6.1.42). Catalysed by branched-chain amino acid aminotransferase: CIG75_14485.

Name of this pathway: Valine, leucine and isoleucine biosynthesis - Tumebacillus algifaecis
KEGG pathway tab00290
Class: Metabolism > Amino acid metabolism
